L-methionine biosynthesis via de novo pathway in Microcella frigidaquae

Class: Amino-acid biosynthesis. Proteins placed by automatic annotation (unreviewed entries).

Sub-pathway: L-homoserine from L-aspartate
Step 1 of 3: aspartate kinase (EC 2.7.2.4). Genes: BJ959_001868 (A0A840XIR4)
  L-aspartate + ATP = 4-phospho-L-aspartate + ADP [RHEA:23776]
Step 2 of 3: aspartate-semialdehyde dehydrogenase (EC 1.2.1.11). Genes: asd (BJ959_001869, A0A840X747)
  L-aspartate 4-semialdehyde + phosphate + NADP(+) = 4-phospho-L-aspartate + NADPH + H(+) [RHEA:24284]
Step 3 of 3: homoserine dehydrogenase (EC 1.1.1.3). Genes: BJ959_002317 (A0A840X9B5)
  L-homoserine + NAD(+) = L-aspartate 4-semialdehyde + NADH + H(+) [RHEA:15757]
  L-homoserine + NADP(+) = L-aspartate 4-semialdehyde + NADPH + H(+) [RHEA:15761]

Sub-pathway: O-acetyl-L-homoserine from L-homoserine
Step 1 of 1: homoserine O-acetyltransferase (EC 2.3.1.31). Genes: metXA (BJ959_002288, A0A840XJZ3)
  L-homoserine + acetyl-CoA = O-acetyl-L-homoserine + CoA [RHEA:13701]
